A KEGG organism pathway
Organism: Microplitis demolitor (Eukaryotes > Animals > Insects > Hymenoptera)
Projected from a reference pathway through KEGG orthologs, so not all of it need apply to this organism.

Reaction sequence 1 (genes listed for only part of it)
1. D-Glucose 1-phosphate => UDP-glucose. UTP + D-Glucose 1-phosphate <=> Diphosphate + UDP-glucose (R00289, EC 2.7.7.9). Catalysed by UTP--glucose-1-phosphate uridylyltransferase: UGP (103578923).
2. UDP-glucose => UDP-glucuronate. UDP-glucose + H2O + 2 NAD+ <=> UDP-glucuronate + 2 NADH + 2 H+ (R00286, EC 1.1.1.22). Catalysed by UDPglucose 6-dehydrogenase: sgl (103576825), 106694244.
3. UDP-glucuronate <=> beta-D-Glucuronoside. UDP-glucuronate + ROH <=> UDP + beta-D-Glucuronoside (R01383, EC 2.4.1.17). Catalysed by glucuronosyltransferase: 103569853, 103570435, 103572035, 103574187, 103575605, 103579667.
4. beta-D-Glucuronoside => D-Glucuronate. H2O + beta-D-Glucuronoside <=> D-Glucuronate + Alcohol (R01478, EC 3.2.1.31). Catalysed by beta-glucuronidase: 103570891.
5. D-Glucuronate <=> L-Gulonate. L-Gulonate + NADP+ <=> D-Glucuronate + NADPH + H+ (R01481, EC 1.1.1.2). Catalysed by alcohol dehydrogenase (NADP+): 103576823, 103579013.
6. L-Gulonate <=> L-Gulono-1,4-lactone. L-Gulono-1,4-lactone + H2O <=> L-Gulonate (R02933, EC 3.1.1.17). Catalysed by gluconolactonase: 103571184, 103571188, 103571189, 103571299.
7. L-Gulono-1,4-lactone => Ascorbate. Reaction R03184 then R00647 or R10053. No gene is listed for this step.

Further reactions
- myo-Inositol => D-Glucuronate. myo-Inositol + Oxygen <=> D-Glucuronate + H2O (R01184, EC 1.13.99.1). Catalysed by inositol oxygenase: Miox (103575821).
- UDP-glucuronate => D-Glucuronate. UDP-glucuronate + H2O <=> UDP + D-Glucuronate (R08615, EC 2.4.1.17). Catalysed by glucuronosyltransferase: 103569853, 103570435, 103572035, 103574187, 103575605, 103579667.
- D-Glucuronolactone <=> D-Glucarate. D-Glucuronolactone + NAD+ + 2 H2O <=> D-Glucarate + NADH + H+ (R02957, EC 1.2.1.3). Catalysed by aldehyde dehydrogenase (NAD+): 103569352, 103577129, 103577131, 103577132, Aldh (103577844); aldehyde dehydrogenase family 7 member A1: Aldh7A1 (103568681).
- 2,5-Dioxopentanoate <=> 2-Oxoglutarate. 2,5-Dioxopentanoate + NADP+ + H2O <=> 2-Oxoglutarate + NADPH + H+ (R00264, EC 1.2.1.3). Catalysed by aldehyde dehydrogenase (NAD+): 103569352, 103577129, 103577131, 103577132, Aldh.

Name of this pathway: Ascorbate and aldarate metabolism - Microplitis demolitor
KEGG pathway mdl00053
Class: Metabolism > Carbohydrate metabolism
